A KEGG organism pathway
Organism: Serratia inhibens (Prokaryotes > Bacteria > Enterobacteria > Serratia)
Projected from a reference pathway through KEGG orthologs, so not all of it need apply to this organism.

Reactions:
L-4-Hydroxyphenylglycine + L-Arginine + L-Serine => Nocardicin G. 5 ATP + 3 L-4-Hydroxyphenylglycine + L-Arginine + L-Serine + H2O <=> 5 AMP + 5 Diphosphate + Nocardicin G + L-4-Hydroxyphenylglycyl-L-arginine (R10880). Catalysed by MbtH protein: Q5A_018145.
L-Aspartate => 4-Phospho-L-aspartate. ATP + L-Aspartate <=> ADP + 4-Phospho-L-aspartate (R00480, EC 2.7.2.4). Catalysed by aspartate kinase: lysC (Q5A_023345); bifunctional aspartokinase / homoserine dehydrogenase 1: thrA (Q5A_002930); bifunctional aspartokinase / homoserine dehydrogenase 2: metL (Q5A_024855).
Sulfate => Adenylyl sulfate. ATP + Sulfate <=> Diphosphate + Adenylyl sulfate (R00529, EC 2.7.7.4). Catalysed by sulfate adenylyltransferase subunit 1: cysN (Q5A_003595); sulfate adenylyltransferase subunit 2: cysD (Q5A_003590).
Pyruvate + L-Aspartate 4-semialdehyde => (2S,4S)-4-Hydroxy-2,3,4,5-tetrahydrodipicolinate. L-Aspartate 4-semialdehyde + Pyruvate <=> (2S,4S)-4-Hydroxy-2,3,4,5-tetrahydrodipicolinate + H2O (R10147, EC 4.3.3.7). Catalysed by 4-hydroxy-tetrahydrodipicolinate synthase: dapA_2 (Q5A_011360), dapA_3 (Q5A_012865), dapA_4 (Q5A_018635), dapA_5 (Q5A_024135).
(2S,4S)-4-Hydroxy-2,3,4,5-tetrahydrodipicolinate => 2,3,4,5-Tetrahydrodipicolinate. 2,3,4,5-Tetrahydrodipicolinate + NAD+ + H2O <=> (2S,4S)-4-Hydroxy-2,3,4,5-tetrahydrodipicolinate + NADH + H+ (R04198, EC 1.17.1.8). Catalysed by 4-hydroxy-tetrahydrodipicolinate reductase: dapB (Q5A_003050).
(2S,4S)-4-Hydroxy-2,3,4,5-tetrahydrodipicolinate => 2,3,4,5-Tetrahydrodipicolinate. 2,3,4,5-Tetrahydrodipicolinate + NADP+ + H2O <=> (2S,4S)-4-Hydroxy-2,3,4,5-tetrahydrodipicolinate + NADPH + H+ (R04199, EC 1.17.1.8). Catalysed by 4-hydroxy-tetrahydrodipicolinate reductase: dapB.
Tabtoxinine-beta-lactam => N1-Acetyl-tabtoxinine-beta-lactam. Acetyl-CoA + Tabtoxinine-beta-lactam <=> CoA + N1-Acetyl-tabtoxinine-beta-lactam (R10893, EC 2.3.1.-). Catalysed by acetyltransferase: ttr_1 (Q5A_001255).

Other genes on the map:
asd_2 (Q5A_024205): aspartate-semialdehyde dehydrogenase [K00133; EC 1.2.1.11]

The pathway described above: Monobactam biosynthesis - Serratia inhibens
KEGG pathway sply00261
Class: Metabolism > Biosynthesis of other secondary metabolites

Monobactams are beta-lactam antibiotics containing a monocyclic beta-lactam nucleus, which is structurally different from penicillin and cephalosporin core structures with another fused ring. This diagram shows biosynthesis of nocardicin A, a naturally occurring monobactam, via the pentapeptide formed by condensation of L-4-hydroxyphenylglycine (L-pHPG), L-arginine and L-serine. Other naturally occurring monobactams are also shown but the biosynthetic pathway is not yet fully characterized. Sulfazecin and other 3-aminomonobactamic acid derivatives are derived from serine or threonine, and tabtoxinine-beta-lactam is a phytotoxin. Aztreonam, a synthetic monobactam originally isolated as SQ 26,180 from Chromobacterium violaceum, is the first clinically used monobactam.
